EMBL GEMs Corynebacterium terpenotabidum Y 11: Oxidative Phosphorylation
Organism: Corynebacterium terpenotabidum Y 11
13 reactions and 20 genes.
The model file names no subsystems; reactions are grouped by the subsystem or pathway that their identifiers have in BiGG, VMH, KEGG or MetaCyc, so a group may be only a fragment of its pathway.

- ATP [cytosol] + H2O [cytosol] + Calcium [extracellular space] => ADP [cytosol] + Calcium [cytosol] + H+ [cytosol] + Phosphate [cytosol]. Calcium transport via ABC system (EC 3.6.3.8), encoded by WP_020440690.1.
- 2 H+ [cytosol] + 0.5 O2 [cytosol] + Ubiquinol-8 [cytosol] => H2O [cytosol] + Ubiquinone-8 [cytosol] + 2 H+ [extracellular space]. Cytochrome oxidase bd (ubiquinol-8: 2 protons), encoded by WP_020442251.1 and WP_020442252.1 and WP_020442253.1 and WP_020442254.1.
- L-Lactate + Ubiquinone-8 => Pyruvate + Ubiquinol-8 in the cytosol. L-Lactate dehydrogenase (ubiquinone) (EC 1.1.2.3), encoded by WP_020440862.1 or WP_084680588.1.
- L-Lactate + Menaquinone 8 => Menaquinol 8 + Pyruvate in the cytosol. L-Lactate dehydrogenase (menaquinone) (EC 1.1.2.3), encoded by WP_020440862.1 or WP_084680588.1.
- H+ + Nicotinamide adenine dinucleotide - reduced + Ubiquinone-8 => Nicotinamide adenine dinucleotide + Ubiquinol-8 in the cytosol. NADH dehydrogenase (ubiquinone-8 ), encoded by WP_020441076.1.
- Nicotinamide adenine dinucleotide + Nicotinamide adenine dinucleotide phosphate - reduced => Nicotinamide adenine dinucleotide - reduced + Nicotinamide adenine dinucleotide phosphate in the cytosol. NAD transhydrogenase (EC 1.6.1.3), encoded by WP_020441454.1 and WP_020441455.1.
- H+ + Nicotinamide adenine dinucleotide phosphate - reduced + Ubiquinone => Nicotinamide adenine dinucleotide phosphate + Ubiquinol in the cytosol. QRr, encoded by WP_020440155.1.
- Nicotinamide adenine dinucleotide - reduced [cytosol] + Nicotinamide adenine dinucleotide phosphate [cytosol] + 2 H+ [extracellular space] => 2 H+ [cytosol] + Nicotinamide adenine dinucleotide [cytosol] + Nicotinamide adenine dinucleotide phosphate - reduced [cytosol]. NAD(P) transhydrogenase (EC 1.6.1.1), encoded by WP_020441454.1 and WP_020441455.1.
- Nicotinamide adenine dinucleotide - reduced [cytosol] + Nicotinamide adenine dinucleotide phosphate [cytosol] + 2 H+ [periplasm] => 2 H+ [cytosol] + Nicotinamide adenine dinucleotide [cytosol] + Nicotinamide adenine dinucleotide phosphate - reduced [cytosol]. NAD(P) transhydrogenase (periplasm) (EC 1.6.1.1), encoded by WP_020441454.1 and WP_020441455.1.
- 2-Demethylmenaquinol 8 [cytosol] + H+ [extracellular space] + Trimethylamine N-oxide [extracellular space] => 2-Demethylmenaquinone 8 [cytosol] + H2O [extracellular space] + Trimethylamine [extracellular space]. Trimethylamine N-oxide reductase (demethylmenaquinol 8), no gene assigned.
- H+ + Nicotinamide adenine dinucleotide phosphate - reduced + Oxidized thioredoxin => Nicotinamide adenine dinucleotide phosphate + Reduced thioredoxin in the cytosol. Thioredoxin reductase (NADPH) (EC 1.8.1.9), encoded by WP_020442334.1 or WP_020442365.1.
- 2 H+ [cytosol] + 2 Ferricytochrome c [cytosol] + Ubiquinol [cytosol] => 2 H+ [extracellular space] + 2 Ferrocytochrome c C42H53FeN8O6S2 [cytosol] + Ubiquinone [cytosol]. CYO1a, encoded by WP_020440915.1 and WP_020440916.1 and WP_020440917.1.
- 0.5 O2 + 2 Ferrocytochrome c C42H53FeN8O6S2 => H2O + 2 Ferricytochrome c in the cytosol. CYO1b, encoded by WP_020440655.1 and WP_020440914.1 and WP_020441161.1 and WP_041631096.1.